Organism: Kitasatospora griseola. Proteins placed by automatic annotation (unreviewed entries).

Member: assimilatory sulfite reductase (ferredoxin) (EC 1.8.7.1). Genes: TR51_27975 (A0A0D0PQX1)
  hydrogen sulfide + 6 oxidized [2Fe-2S]-[ferredoxin] + 3 H2O = sulfite + 6 reduced [2Fe-2S]-[ferredoxin] + 7 H(+) [RHEA:23132]

Pathway: nitrate reduction (assimilation) (nitrogen metabolism) in Kitasatospora griseola.
